A pathway in Danio rerio.

How the pathway is wired:
- plcg1 {P} -> IP3 (dashed line)
- IP3 -> Calmodulin (dashed line)
- vesicle is linked to Ligand
- si:ch73-322b17.4 -> LCK {P} (TCR stimlation induces the association of LCK and CD4 in CemT4 cells.)
- LCK {P} -> CD247
- LCK {P} -> zap70 {P} (TCR stimulation leads to phosphorylation of ZAP70 by LCK on Tyr474 which efficiently interacts with Shc in activated Jurkat cells.)
- LCK {P} -> ptk2bb
- LCK {P} -> itk {P} + sh2b3 + lcp2b {P}
- CD247 -> zap70 {P} (TCR stimulation leads to tyrosine phosphorylation of CD3E and its binding to the SH2 domains of ZAP-70 in Jurkat T cells.)
- zap70 {P} -> zap70 {P}
- zap70 {P} -> grb2a {P} + cbl + cblb
- zap70 {P} -> LAT {P}
- zap70 {P} -> crk (TCR stimulation induces Lck dependent phosphorylation of Tyr 315 residue on ZAP-70 leading to its association with CrkII in Jurkat T cells.)
- zap70 {P} -> lcp2b {P}
- grb2a {P} -> sos1 (Upon TCR activation GRB2 associate with SOS1 in Jurkat T cells and thymocytes)
- sos1 -> hrasb {GTP} (dashed line)
- hrasb {GTP} -> raf1a {P} (dashed line)
- raf1a {P} -> map2k1 {P} + mapk8a {P} (dashed line)
- LAT {P} -> pik3r1
- LAT {P} -> grb2a {P} + gab2 {P} (Upon TCR activation, LAT associates with GRB2 in human Jurkat T cells.)
- LAT {P} -> grap2a + plcg1 {P} (Upon TCR activation, LAT associates with GRAP2 in Jurkat T cells.)
- grap2a -> CABZ01099833.1 (map4k1)
- CABZ01099833.1 (map4k1) -> dbnla
- CABZ01099833.1 (map4k1) -> card11
- CABZ01099833.1 (map4k1) -> ikbkb {P} (HPK1 interacts with IKKط®آ² in T cells and mediates phosphorylation of IKKط®آ² and activation of NF-ط®ط›B upon TCR stimulation)
- ikbkb {P} -> NFKBIA {P} (Stimulation of TCR induces the phosphorylation of NFKBIA by IKBKB)
- NFKBIA {P} -> nfkb1 (dashed line)
- crk -> CABZ01099833.1 (map4k1)
- lcp2b {P} -> nck1a + fybb (fyb1b) + CABZ01114581.1 {P} + vav3a {P} + plcg1 {P} + grap2a
- nck1a -> pak1 (TCR induces association of Pak1 with Nck leading to activation of Pak1 independent of Ras activation or calcium flux in Jurkat T cells.)
- itk {P} -> lcp2b {P} (Upon TCR activation LCP2 and ITK associate in human Jurkat T cells)
- itk {P} -> plcg1 {P}
- plcg1 {P} -> DAG (dashed line)
- DAG -> prkcdb {P} (dashed line)
- DAG -> prkcq {P} (dashed line)
- prkcq {P} -> card11 (dashed line)
- cd8a -> LCK {P}
- ICOS -> pik3r1 (Upon TCR activation ICOS associates with PIK3R1 and PIK3R2 in human Jurkat T cells.)
- si:dkey-1h24.6 -> pik3r1 (Upon TCR activation CD28 associates with PIK3R1 and with PIK3R2 in human Jurkat T cells.)
- CD3E -> zap70 {P}
- fyna {P} -> itpr1a
- fyna {P} -> CD247 {P} (TCR stimulation leads to phosphorylation of TCR-zeta by FYN in Sf21 cells.)
- fyna {P} -> skap1 (SKAP55 interacts with Fyn kinase in response to TCR activation in Jurkat cells and that Fyn kinase activity is required for this interaction.)
- fyna {P} -> ptk2bb
- fyna {P} -> fybb (fyb1b)
- CD247 {P} -> shc1 {P}
- shc1 {P} -> grb2a {P}
- pik3r2 -> pdpk1b (dashed line)
- pdpk1b -> LO018430.2 (dashed line)
- LO018430.2 -> prkcq {P}
- LO018430.2 -> map3k8 (dashed line)
- map3k8 -> map3k14a (TCR activation induces the association of Cot/TPL2 with NIK in human Jurkat T cells.)
- map3k14a -> chuk {P} (dashed line)
- chuk {P} -> NFKBIA {P}
- cblb -> crkl
- cbl -> grb2a {P}
- gab2 {P} -> ptpn11a (TCR stimulation leads to phosphorylation of Gab2 by ZAP-70 and its association with SHP2 in Jurkat T cells.)
- wasa -> cdc42 + pstpip1b
- wasa -> Actin (dashed line)
- Calcineurin -> nfatc2a (dashed line)
- ripk2 -> BCL10 {P, Ub} (Upon TCR activation RIPK2 associate with BCL10 in Jurkat T cells.)
- malt1 -> traf6 (TCR stimulation induces the oligomerization of MALT1 Oligomerized MALT1 associates with TRAF6 in human Jurkat T cells.; The interaction enhances oligomerization and subsequent ubiquitination of TRAF6 and NEMO, thereby resulting in the activation of TAK1 and IKK.)
- traf6 -> map3k7 (dashed line)
- traf6 -> ikbkg (dashed line)
- map3k7 -> ikbkg (dashed line)
- nfatc1 -> nfatc2a (dashed line)
- map2k2a {P} -> mapk1 {P} (dashed line)
- mapk14b {P} -> creb1b {P} (dashed line)
- mapk14b {P} -> mapk14b {P} (dashed line)
- creb1b {P} -> creb1b {P} (dashed line)
- mapk14b {P} -> atf2 (Upon TCR activation p38 alpha monophosphorylated at threonine 180 phosphorylates ATF2 at thronine 71.)
- mapk9 {P} -> mapk8a {P} (dashed line)
- mapk3 {P} -> mapk1 {P} (dashed line)
- rel {P} -> nfkb1 (dashed line)
- mapk9 {P} -> jun (Stimulation of TCR induces the phosphorylation of JUN by ERK)
- jun drives transcription or translation of TNFRSF9 RNA (TCR activation leads to the upregulation of IL9, TNFRF9, CCR5 and IRF4.)
- nfatc1 drives transcription or translation of OPRM1 RNA (TCR activation induces the NFAT mediated upregulation of IL17A, OPRM1, NFATC1, IL6, GATA3 and TGFB1)
- rel {P} drives transcription or translation of CD83 RNA (TCR activation leads to the stimulation of NFKB mediated upregulation of VIM,CD83,IL15RA,FAS,IL1B,IL1A and MAP3K8)

Also drawn, without a connecting line: CD3D; TRA@; CD3G; CD3E; rela {P}; mapk3 {P}; fosab; IL17A RNA; IL9 RNA; VIM RNA; NFATC1 RNA; IL6 RNA; CCR5 RNA; IRF4 RNA; IL15RA RNA; FAS RNA; GATA3 RNA; TGFB1 RNA; IL1B RNA; IL1A RNA; MAP3K8 RNA

Members (88): map4k1, mapk9, mapk8a, map2k2a, lcp2b, wasa, cblb, creb1b, nfkb1, rel, rela, jun, chuk, ikbkb, fyb1b, lck, cd247, fosab, ptk2bb, prkcdb, card11, itk, prkcq, cdc42, fyna, shc1, mapk14b, sh2b3, gab2, cd3e, pak1, grap2a, mapk3, ptpn11a, grb2a, plcg1, nfatc2a, pstpip1b, nck1a, raf1a, sos1, map2k1, mapk1, malt1, bcl10, vav3a, itpr1a, CABZ01114581.1, pik3r2, lat, pik3r1, si:ch73-322b17.4, cd8a, zap70, si:dkey-1h24.6, LO018430.2, pdpk1b, cbl, skap1, atf2, map3k14a, map3k8, hrasb, map3k7, ikbkg, nfatc1, traf6, crk, crkl, dbnla, VIM, IL17A, IL1B, FAS, CD83, OPRM1, IL15RA, TGFB1, IL1A, TNFRSF9, GATA3, IL6, CCR5, IRF4, IL9, NFATC1, MAP3K8, ripk2

Pathway name: T-cell receptor signaling pathway
Organism: Danio rerio. WikiPathways WP69.
This pathway was inferred from Homo sapiens pathway WP69.gpml (WP69_r120966) with a 85.0% conversion rate.
Classified as: T cell receptor signaling pathway; T cell

The T-cell antigen receptor (TCR) complex is composed of a ligand-binding subunit, the α and β chains, and a signaling subunit, namely the CD3ε, γ and δ chains and the TCRζ chain. This complex participates in T-cell activation upon the presentation of the antigen peptide (derived from the foreign antigen) bound to the MHC (Class I and Class II) residing on antigen-presenting cells (APCs), including dendritic cells, macrophages and B cells. Co-stimulatory receptors, such as CD2, CD28, CD4, CD8, and integrin molecules, contribute to signal transduction by modulating the response threshold. All the above components along with accessory proteins essential for MHC are a part of the immunological synapse that initiates T-cell activation.

Protein tyrosine phosphorylation mediated by the Src family kinases Lck and Fyn, in turn regulated by CD45, is the initial event in TCR signaling. Lck is activated by the interaction of MHC and CD4 or CD8. It then induces the phosphorylation and activation of TCR-CD3 complex and eventually mediates Fyn activation. The activated Src kinases phosphorylate ITAMs (Immune receptor tyrosine-based activation motifs) present on CD3γ, δ, ε and ζ chain. The 70-kd ζ chain–associated protein kinase (ZAP70) is then recruited to the ITAMs followed by its phosphorylation and subsequent activation which results in further amplification of the response. These activated PTKs induce tyrosine phosphorylation of several polypeptides, including the transmembrane adaptor LAT (Linker Activator for T-Cells). Protein tyrosine phosphorylation subsequently leads to the activation of multiple pathways, including ERK (Extracellular Signal Regulated Kinase), JNK (c-Jun N-terminal Kinase), NF-κB (Nuclear factor of kappa light polypeptide gene enhancer in B-cells 1) and NFAT(Nuclear Factor of Activated T-Cells) pathways, which ultimately induce effector functions.

CD28 ligation by B7-1 or B7-2 helps in bringing the T-Cell and Antigen Presenting Cell membranes into close proximity. This event also provides a co-stimulatory signal leading to the production of IL-2 and T- cell activation. Besides CD28, many other transmembrane receptors also modulate specific elements of TCR signaling. CD28 and CD45 activate Lck which in turn induces the phosphorylation and activation of the TCR-CD3 complex and consequently, the tyrosine kinases Fyn and ZAP70. CD45 plays a role in antagonizing the effect of inhibitory proteins on T-cell activation. ZAP70 induces activation of LAT (Linker for Activation of T-Cells), an integral membrane adaptor protein which further binds to GADS (Growth Factor Receptor-Bound Protein-2-Related Adaptor Protein-2), SLP76 (SH2 Domain-Containing Leukocyte Protein-76), and ITK (IL-2 inducible T-cell kinase). This complex facilitates the activation of PLCG1 (Phospholipase-C-Gamma1) that is responsible for the production of the second messengers DAG (Diacylglycerol) and IP3 (Inositol Triphosphate). DAG activates proteins including PKCθ (Protein Kinase-C-Theta) and Ras, whereas IP3 leads to Ca2+ release from ER and also facilitates influx of extracellular calcium. Increased intracellular Ca2+ activates the phosphatase Calcineurin that dephosphorylates NFAT which then enters the nucleus and promotes transcription.

Activated LAT also binds multiple adaptor proteins including GRB2, GRAP (GRB2- Related Adaptor Protein) and GADS to facilitate activation of serine/threonine kinases such as Raf1, MEK (MAPK/ERK Kinase) and dual-specificity kinases ERK1/2 that are involved in activation of MAPKs (Mitogen activated protein kinases) resulting in the induction of transcription factor Elk1.

ZAP70 also activates IKKs via the CARD11 (Caspase recruitment domain family, member 11) -BCL10 (B-Cell CLL/lymphoma-10)-MALT1 (Mucosa Associated Lymphoid Tissue Lymphoma Translocation Gene-1) complex and MAP3K (activated by PKCθ) which in turn relieve NF-κB of IκB (NF-kappa-B inhibitor beta) and allow its nuclear translocation and transcriptional activation. ZAP70 also activates p38 via Vav, Rac and MKK3/6 (Mitogen-Activated Protein Kinase Kinase-3 / Mitogen-Activated Protein Kinase Kinase-6). p38 then activates the transcription factor ATF2 (Activating Transcription Factor-2).  Activated Rac also activates JNK via MEKK1 and MKK4/7 (MKK4 (Mitogen-Activated Protein Kinase Kinase-4/ Mitogen-Activated Protein Kinase Kinase-7) which eventually leads to activation of c-Jun mediated transcription.

SIT (SHP2-Interacting Transmembrane Adaptor Protein) and CTLA4 (Cytotoxic T-Lymphocyte Antigen-4) are transmembrane adaptor proteins that interact with the SHP2 (SH2-containing Protein tyrosine Phosphatase-2) and negatively regulate T-cell activation by inhibiting the phosphorylation of Fyn and CD28 respectively. CTLA4 has a greater affinity for its B7-1/B7-2ligands in comparison toCD28 and thus competes for them. During T-cell activation CTLA4 is endocytosed to quicken the response. ZAP70 facilitates translocation of CTLA4 to the membrane when the response needs to be controlled. PAG (Phosphoprotein Associated with Glycosphingolipid Microdomains), a transmembrane adaptor molecule is associated with CSK (c-Src Tyrosine Kinase), an inhibitor of Src-related protein tyrosine kinases. Overexpression of PAG inhibits TCR-mediated responses.  Dual specificity phosphatase 3 (DUSP3) or VHR is also induced by ZAP70 which consequently down regulates ERK activation and thus controls T-cell response.

Please access this pathway at [http://www.netpath.org/netslim/tcr_pathway.html NetSlim] database.

Diagram labels: TCR signaling pathway; LEGEND; mRNA; Protein; Enzyme complex; Leads to through unknown mechanism; Negative regulation of gene expression; Auto catalysis; Acetylation; Methylation; Demethylation; Palmitoylation; Proteolytic cleavage; Induced catalysis; Induced activation; Small molecule; Molecule; Translocation; Plasma membrane; Cytoplasm; Extracellular; Endosome; Endoplasmic reticulum; Golgi apparatus; Mitochondrion; Nucleus